Transport, Inner Membrane in Coriobacterium glomerans PW2
Subsystem of EMBL GEMs Coriobacterium glomerans PW2, a genome-scale metabolic model of Coriobacterium glomerans PW2. It holds 87 reactions and 43 genes.
The model file names no subsystems; reactions are grouped by the subsystem or pathway that their identifiers have in BiGG, VMH, KEGG or MetaCyc, so a group may be only a fragment of its pathway.

1. 1,2 diacylglycerol transport via flipping (periplasm to cytoplasm, n-C12:0) (12DGR120tipp)
   1,2-Diacyl-sn-glycerol (didodecanoyl, n-C12:0) [periplasm] => 1,2-Diacyl-sn-glycerol (didodecanoyl, n-C12:0) [cytosol]

2. 1,2 diacylglycerol transport via flipping (periplasm to cytoplasm, n-C14:0) (12DGR140tipp)
   1,2-Diacyl-sn-glycerol (ditetradecanoyl, n-C14:0) [periplasm] => 1,2-Diacyl-sn-glycerol (ditetradecanoyl, n-C14:0) [cytosol]

3. 1,2 diacylglycerol transport via flipping (periplasm to cytoplasm, n-C14:1) (12DGR141tipp)
   1,2-Diacyl-sn-glycerol (ditetradec-7-enoyl, n-C14:1) [periplasm] => 1,2-Diacyl-sn-glycerol (ditetradec-7-enoyl, n-C14:1) [cytosol]

4. 1,2 diacylglycerol transport via flipping (periplasm to cytoplasm, n-C16:0) (12DGR160tipp)
   1,2-Diacyl-sn-glycerol (dihexadecanoyl, n-C16:0) [periplasm] => 1,2-Diacyl-sn-glycerol (dihexadecanoyl, n-C16:0) [cytosol]

5. 1,2 diacylglycerol transport via flipping (periplasm to cytoplasm, n-C16:1) (12DGR161tipp)
   1,2-Diacyl-sn-glycerol (dihexadec-9-enoyl, n-C16:1) [periplasm] => 1,2-Diacyl-sn-glycerol (dihexadec-9-enoyl, n-C16:1) [cytosol]

6. 1,2 diacylglycerol transport via flipping (periplasm to cytoplasm, n-C18:0) (12DGR180tipp)
   1,2-Diacyl-sn-glycerol (dioctadecanoyl, n-C18:0) [periplasm] => 1,2-Diacyl-sn-glycerol (dioctadecanoyl, n-C18:0) [cytosol]

7. 1,2 diacylglycerol transport via flipping (periplasm to cytoplasm, n-C18:1) (12DGR181tipp)
   1,2-Diacyl-sn-glycerol (dioctadec-11-enoyl, n-C18:1) [periplasm] => 1,2-Diacyl-sn-glycerol (dioctadec-11-enoyl, n-C18:1) [cytosol]

8. 2-Acyl-sn-glycero-3-phosphatidate (n-C12:0) transporter via facilitated diffusion (periplasm) (2AGPA120tipp)
   2-dodecanoyl-sn-glycerol 3-phosphate [periplasm] => 2-dodecanoyl-sn-glycerol 3-phosphate [cytosol]

9. 2-Acyl-sn-glycero-3-phosphatidate (n-C14:0) transporter via facilitated diffusion (periplasm) (2AGPA140tipp)
   2-tetradecanoyl-sn-glycerol 3-phosphate [periplasm] => 2-tetradecanoyl-sn-glycerol 3-phosphate [cytosol]

10. 2-Acyl-sn-glycero-3-phosphatidate (n-C14:1) transporter via facilitated diffusion (periplasm) (2AGPA141tipp)
   2-tetradec-7-enoyl-sn-glycerol 3-phosphate [periplasm] => 2-tetradec-7-enoyl-sn-glycerol 3-phosphate [cytosol]

11. 2-Acyl-sn-glycero-3-phosphatidate (n-C16:0) transporter via facilitated diffusion (periplasm) (2AGPA160tipp)
   2-hexadecanoyl-sn-glycerol 3-phosphate [periplasm] => 2-hexadecanoyl-sn-glycerol 3-phosphate [cytosol]

12. 2-Acyl-sn-glycero-3-phosphatidate (n-C16:1) transporter via facilitated diffusion (periplasm) (2AGPA161tipp)
   2-hexadec-9-enoyl-sn-glycerol 3-phosphate [periplasm] => 2-hexadec-9-enoyl-sn-glycerol 3-phosphate [cytosol]

13. 2-Acyl-sn-glycero-3-phosphatidate (n-C18:0) transporter via facilitated diffusion (periplasm) (2AGPA180tipp)
   2-octadecanoyl-sn-glycerol 3-phosphate [periplasm] => 2-octadecanoyl-sn-glycerol 3-phosphate [cytosol]

14. 2-Acyl-sn-glycero-3-phosphoethanolamine (n-C12:0) transporter via facilitated diffusion (periplasm) (2AGPE120tipp)
   2-Acyl-sn-glycero-3-phosphoethanolamine (n-C12:0) [periplasm] => 2-Acyl-sn-glycero-3-phosphoethanolamine (n-C12:0) [cytosol]

15. 2-Acyl-sn-glycero-3-phosphoethanolamine (n-C14:0) transporter via facilitated diffusion (periplasm) (2AGPE140tipp)
   2-Acyl-sn-glycero-3-phosphoethanolamine (n-C14:0) [periplasm] => 2-Acyl-sn-glycero-3-phosphoethanolamine (n-C14:0) [cytosol]

16. 2-Acyl-sn-glycero-3-phosphoethanolamine (n-C16:0) transporter via facilitated diffusion (periplasm) (2AGPE160tipp)
   2-Acyl-sn-glycero-3-phosphoethanolamine (n-C16:0) [periplasm] => 2-Acyl-sn-glycero-3-phosphoethanolamine (n-C16:0) [cytosol]

17. 2-Acyl-sn-glycero-3-phosphoethanolamine (n-C18:0) transporter via facilitated diffusion (periplasm) (2AGPE180tipp)
   2-Acyl-sn-glycero-3-phosphoethanolamine (n-C18:0) [periplasm] => 2-Acyl-sn-glycero-3-phosphoethanolamine (n-C18:0) [cytosol]

18. 2-Acyl-sn-glycero-3-phosphoethanolamine (n-C18:1) transporter via facilitated diffusion (periplasm) (2AGPE181tipp)
   2-Acyl-sn-glycero-3-phosphoethanolamine (n-C18:1) [periplasm] => 2-Acyl-sn-glycero-3-phosphoethanolamine (n-C18:1) [cytosol]

19. 2-Acyl-sn-glycero-3-phosphoglycerol (n-C12:0) transporter via facilitated diffusion (periplasm) (2AGPG120tipp)
   2-Acyl-sn-glycero-3-phosphoglycerol (n-C12:0) [periplasm] => 2-Acyl-sn-glycero-3-phosphoglycerol (n-C12:0) [cytosol]

20. 2DHGLCNkt tpp (2DHGLCNkt_tpp)
   H+ [periplasm] + 2-Dehydro-D-gluconate [periplasm] => H+ [cytosol] + 2-Dehydro-D-gluconate [cytosol]

21. 4 hydroxyphenylacetate transport in via proton symport periplasm (4HOXPACt2pp)
   H+ [periplasm] + 4-Hydroxyphenylacetate [periplasm] => H+ [cytosol] + 4-Hydroxyphenylacetate [cytosol]
   Genes: WP_013707987.1 or WP_013709479.1

22. Adenine transport via proton symport (reversible) (periplasm) (ADEt2rpp)
   Adenine [periplasm] + H+ [periplasm] <=> Adenine [cytosol] + H+ [cytosol]
   Genes: WP_013708819.1

23. Allantoin transport in via proton symport (periplasm) (ALLTNt2rpp)
   Allantoin [periplasm] + H+ [periplasm] <=> Allantoin [cytosol] + H+ [cytosol]
   Genes: WP_049777709.1

24. L-ascorbate transport via PEP:Pyr PTS (periplasm) (ASCBptspp)
   Phosphoenolpyruvate [cytosol] + L-Ascorbate [periplasm] => L-ascorbate-6-phosphate [cytosol] + Pyruvate [cytosol]

25. L-aspartate transport in via proton symport (periplasm) (ASPt2pp)
   L-Aspartate [periplasm] + H+ [periplasm] => L-Aspartate [cytosol] + H+ [cytosol]
   Genes: WP_013709330.1

26. Calcium transport via ABC system (periplasm) (CA2abcpp), EC 3.6.3.8
   ATP [cytosol] + H2O [cytosol] + Calcium [periplasm] => ADP [cytosol] + Calcium [cytosol] + H+ [cytosol] + Phosphate [cytosol]
   Genes: WP_013708706.1

27. Cellobiose transport via PEPPyr PTS (CELBpts)
   Phosphoenolpyruvate [cytosol] + Cellobiose [extracellular space] => Pyruvate [cytosol] + 6pgg c [cytosol]
   Genes: (WP_013707974.1 and WP_013708959.1 and WP_013708960.1) or (WP_013707974.1 and WP_013708959.1 and WP_013708960.1 and WP_013709288.1 and WP_013709319.1) or (WP_013708364.1 and WP_013708959.1 and WP_013708960.1 and WP_013709318.1 and WP_013709455.1)

28. L-cysteine uptake via ABC system (periplasm) (CYSabcpp), EC 3.6.3.21
   ATP [cytosol] + H2O [cytosol] + L-Cysteine [periplasm] => ADP [cytosol] + L-Cysteine [cytosol] + H+ [cytosol] + Phosphate [cytosol]
   Genes: WP_013708294.1 and WP_013708658.1 and WP_013709305.1

29. D-alanine transport in via proton symport (periplasm) (DALAt2pp)
   D-Alanine [periplasm] + H+ [periplasm] => D-Alanine [cytosol] + H+ [cytosol]

30. 2-dehydro-3-deoxy-D-gluconate transport via proton symport, reversible (periplasm) (DDGLCNt2rpp)
   2-Dehydro-3-deoxy-D-gluconate [periplasm] + H+ [periplasm] <=> 2-Dehydro-3-deoxy-D-gluconate [cytosol] + H+ [cytosol]
   Genes: WP_013709501.1

31. Fructose transport via PEP:Pyr PTS (f6p generating) (periplasm) (FRUpts2pp)
   Phosphoenolpyruvate [cytosol] + D-Fructose [periplasm] => D-Fructose 6-phosphate [cytosol] + Pyruvate [cytosol]
   Genes: WP_013708098.1 and WP_013708099.1 and WP_013708862.1 and WP_013709281.1

32. D-fructose transport via PEP:Pyr PTS (periplasm) (FRUptspp)
   Phosphoenolpyruvate [cytosol] + D-Fructose [periplasm] => D-Fructose 1-phosphate [cytosol] + Pyruvate [cytosol]
   Genes: WP_013708961.1 and WP_013709281.1 and WP_083809971.1

33. D-galactarte transport via proton symport, reversible (periplasm) (GALCTt2rpp)
   D-Galactarate [periplasm] + H+ [periplasm] <=> D-Galactarate [cytosol] + H+ [cytosol]
   Genes: WP_013708649.1

34. D-galactose transport in via proton symport (periplasm) (GALt2pp)
   D-Galactose [periplasm] + H+ [periplasm] => D-Galactose [cytosol] + H+ [cytosol]
   Genes: WP_013708312.1 or WP_013709336.1

35. D-glucose transport via PEP:Pyr PTS (periplasm) (GLCptspp)
   Phosphoenolpyruvate [cytosol] + D-Glucose [periplasm] => D-Glucose 6-phosphate [cytosol] + Pyruvate [cytosol]
   Genes: WP_013708098.1 and WP_013708099.1 and WP_013708862.1 and WP_013709281.1

36. D-glucose transport in via proton symport (periplasm) (GLCt2pp)
   D-Glucose [periplasm] + H+ [periplasm] => D-Glucose [cytosol] + H+ [cytosol]
   Genes: WP_013708312.1 or WP_013709336.1

37. L-glutamate transport via proton symport, reversible (periplasm) (GLUt2rpp)
   L-Glutamate [periplasm] + H+ [periplasm] <=> L-Glutamate [cytosol] + H+ [cytosol]
   Genes: WP_013709330.1

38. Glycerol transport via channel (periplasm) (GLYCtpp)
   Glycerol [cytosol] <=> Glycerol [periplasm]
   Genes: none (spontaneous)

39. H2O transport via diffusion (periplasm) (H2Otpp)
   H2O [periplasm] <=> H2O [cytosol]
   Genes: none (spontaneous)

40. 3-hydroxycinnamic acid transport via proton symport, reversible (periplasm) (HCINNMt2rpp)
   3-hydroxycinnamic acid [periplasm] + H+ [periplasm] <=> 3-hydroxycinnamic acid [cytosol] + H+ [cytosol]
   Genes: WP_013709336.1

41. L-histidine transport via ABC system (periplasm) (HISabcpp), EC 3.6.3.21
   ATP [cytosol] + H2O [cytosol] + L-Histidine [periplasm] => ADP [cytosol] + H+ [cytosol] + L-Histidine [cytosol] + Phosphate [cytosol]

42. 3-(3-hydroxyphenyl)propionate transport via proton symport, reversible (periplasm) (HPPPNt2rpp)
   3-(3-hydroxy-phenyl)propionate [periplasm] + H+ [periplasm] <=> 3-(3-hydroxy-phenyl)propionate [cytosol] + H+ [cytosol]
   Genes: WP_013709336.1

43. L-leucine transport via ABC system (periplasm) (LEUabcpp)
   ATP [cytosol] + H2O [cytosol] + L-Leucine [periplasm] => ADP [cytosol] + H+ [cytosol] + L-Leucine [cytosol] + Phosphate [cytosol]
   Genes: WP_013708461.1 and WP_013708463.1 and WP_013708464.1 and WP_041738556.1

44. 2-O-alpha-mannosyl-D-glycerate transport via PEP:Pyr PTS (periplasm) (MANGLYCptspp)
   Phosphoenolpyruvate [cytosol] + 2(alpha-D-Mannosyl)-D-glycerate [periplasm] => 2(alpha-D-Mannosyl-6-phosphate)-D-glycerate [cytosol] + Pyruvate [cytosol]

45. Phosphatidate transport via ABC system (n-C12:0, periplasm) (PA120abcpp)
   ATP [cytosol] + H2O [cytosol] + 1,2-didodecanoyl-sn-glycerol 3-phosphate [cytosol] => ADP [cytosol] + H+ [cytosol] + Phosphate [cytosol] + 1,2-didodecanoyl-sn-glycerol 3-phosphate [periplasm]
   Genes: WP_013709610.1 or WP_041738446.1

46. Phosphatidate transport via ABC system (n-C14:0, periplasm) (PA140abcpp)
   ATP [cytosol] + H2O [cytosol] + 1,2-ditetradecanoyl-sn-glycerol 3-phosphate [cytosol] => ADP [cytosol] + H+ [cytosol] + Phosphate [cytosol] + 1,2-ditetradecanoyl-sn-glycerol 3-phosphate [periplasm]
   Genes: WP_013709610.1 or WP_041738446.1

47. Phosphatidate transport via ABC system (n-C14:1, periplasm) (PA141abcpp)
   ATP [cytosol] + H2O [cytosol] + 1,2-ditetradec-7-enoyl-sn-glycerol 3-phosphate [cytosol] => ADP [cytosol] + H+ [cytosol] + Phosphate [cytosol] + 1,2-ditetradec-7-enoyl-sn-glycerol 3-phosphate [periplasm]
   Genes: WP_013709610.1 or WP_041738446.1

48. Phosphatidate transport via ABC system (n-C16:0, periplasm) (PA160abcpp)
   ATP [cytosol] + H2O [cytosol] + 1,2-dihexadecanoyl-sn-glycerol 3-phosphate [cytosol] => ADP [cytosol] + H+ [cytosol] + Phosphate [cytosol] + 1,2-dihexadecanoyl-sn-glycerol 3-phosphate [periplasm]
   Genes: WP_013709610.1 or WP_041738446.1

49. Phosphatidate transport via ABC system (n-C16:1, periplasm) (PA161abcpp)
   ATP [cytosol] + H2O [cytosol] + 1,2-dihexadec-9-enoyl-sn-glycerol 3-phosphate [cytosol] => ADP [cytosol] + H+ [cytosol] + Phosphate [cytosol] + 1,2-dihexadec-9-enoyl-sn-glycerol 3-phosphate [periplasm]
   Genes: WP_013709610.1 or WP_041738446.1

50. Phosphatidate transport via ABC system (n-C18:0, periplasm) (PA180abcpp)
   ATP [cytosol] + H2O [cytosol] + 1,2-dioctadecanoyl-sn-glycerol 3-phosphate [cytosol] => ADP [cytosol] + H+ [cytosol] + Phosphate [cytosol] + 1,2-dioctadecanoyl-sn-glycerol 3-phosphate [periplasm]
   Genes: WP_013709610.1 or WP_041738446.1

51. Phosphatidate transport via ABC system (n-C18:1, periplasm) (PA181abcpp)
   ATP [cytosol] + H2O [cytosol] + 1,2-dioctadec-11-enoyl-sn-glycerol 3-phosphate [cytosol] => ADP [cytosol] + H+ [cytosol] + Phosphate [cytosol] + 1,2-dioctadec-11-enoyl-sn-glycerol 3-phosphate [periplasm]
   Genes: WP_013709610.1 or WP_041738446.1

52. Phosphatidylethanolamine transport via ABC system (n-C12:0, periplasm) (PE120abcpp)
   ATP [cytosol] + H2O [cytosol] + Phosphatidylethanolamine (didodecanoyl, n-C12:0) [cytosol] => ADP [cytosol] + H+ [cytosol] + Phosphate [cytosol] + Phosphatidylethanolamine (didodecanoyl, n-C12:0) [periplasm]
   Genes: WP_013709610.1 or WP_041738446.1

53. Phosphatidylethanolamine transport via ABC system (n-C14:0, periplasm) (PE140abcpp)
   ATP [cytosol] + H2O [cytosol] + Phosphatidylethanolamine (ditetradecanoyl, n-C14:0) [cytosol] => ADP [cytosol] + H+ [cytosol] + Phosphate [cytosol] + Phosphatidylethanolamine (ditetradecanoyl, n-C14:0) [periplasm]
   Genes: WP_013709610.1 or WP_041738446.1

54. Phosphatidylethanolamine transport via ABC system (n-C16:0, periplasm) (PE160abcpp)
   ATP [cytosol] + H2O [cytosol] + Phosphatidylethanolamine (dihexadecanoyl, n-C16:0) [cytosol] => ADP [cytosol] + H+ [cytosol] + Phosphate [cytosol] + Phosphatidylethanolamine (dihexadecanoyl, n-C16:0) [periplasm]
   Genes: WP_013709610.1 or WP_041738446.1

55. Phosphatidylethanolamine transport via ABC system (n-C18:0, periplasm) (PE180abcpp)
   ATP [cytosol] + H2O [cytosol] + Phosphatidylethanolamine (dioctadecanoyl, n-C18:0) [cytosol] => ADP [cytosol] + H+ [cytosol] + Phosphate [cytosol] + Phosphatidylethanolamine (dioctadecanoyl, n-C18:0) [periplasm]
   Genes: WP_013709610.1 or WP_041738446.1

56. Phosphatidylethanolamine transport via ABC system (n-C18:1, periplasm) (PE181abcpp)
   ATP [cytosol] + H2O [cytosol] + Phosphatidylethanolamine (dioctadec-11-enoyl, n-C18:1) [cytosol] => ADP [cytosol] + H+ [cytosol] + Phosphate [cytosol] + Phosphatidylethanolamine (dioctadec-11-enoyl, n-C18:1) [periplasm]
   Genes: WP_013709610.1 or WP_041738446.1

57. Phosphatidylglycerol transport via ABC system (n-C12:0, periplasm) (PG120abcpp)
   ATP [cytosol] + H2O [cytosol] + Phosphatidylglycerol (didodecanoyl, n-C12:0) [cytosol] => ADP [cytosol] + H+ [cytosol] + Phosphate [cytosol] + Phosphatidylglycerol (didodecanoyl, n-C12:0) [periplasm]
   Genes: WP_013709610.1 or WP_041738446.1

58. Phosphatidylglycerol transport via ABC system (n-C14:0, periplasm) (PG140abcpp)
   ATP [cytosol] + H2O [cytosol] + Phosphatidylglycerol (ditetradecanoyl, n-C14:0) [cytosol] => ADP [cytosol] + H+ [cytosol] + Phosphate [cytosol] + Phosphatidylglycerol (ditetradecanoyl, n-C14:0) [periplasm]
   Genes: WP_013709610.1 or WP_041738446.1

59. Phosphatidylglycerol transport via ABC system (n-C14:1, periplasm) (PG141abcpp)
   ATP [cytosol] + H2O [cytosol] + Phosphatidylglycerol (ditetradec-7-enoyl, n-C14:1) [cytosol] => ADP [cytosol] + H+ [cytosol] + Phosphate [cytosol] + Phosphatidylglycerol (ditetradec-7-enoyl, n-C14:1) [periplasm]
   Genes: WP_013709610.1 or WP_041738446.1

60. Phosphatidylglycerol transport via ABC system (n-C16:0, periplasm) (PG160abcpp)
   ATP [cytosol] + H2O [cytosol] + Phosphatidylglycerol (dihexadecanoyl, n-C16:0) [cytosol] => ADP [cytosol] + H+ [cytosol] + Phosphate [cytosol] + Phosphatidylglycerol (dihexadecanoyl, n-C16:0) [periplasm]
   Genes: WP_013709610.1 or WP_041738446.1

61. Phosphatidylglycerol transport via ABC system (n-C16:1, periplasm) (PG161abcpp)
   ATP [cytosol] + H2O [cytosol] + Phosphatidylglycerol (dihexadec-9-enoyl, n-C16:1) [cytosol] => ADP [cytosol] + H+ [cytosol] + Phosphate [cytosol] + Phosphatidylglycerol (dihexadec-9-enoyl, n-C16:1) [periplasm]
   Genes: WP_013709610.1 or WP_041738446.1

62. Phosphatidylglycerol transport via ABC system (n-C18:0, periplasm) (PG180abcpp)
   ATP [cytosol] + H2O [cytosol] + Phosphatidylglycerol (dioctadecanoyl, n-C18:0) [cytosol] => ADP [cytosol] + H+ [cytosol] + Phosphate [cytosol] + Phosphatidylglycerol (dioctadecanoyl, n-C18:0) [periplasm]
   Genes: WP_013709610.1 or WP_041738446.1

63. Phosphatidylglycerol transport via ABC system (n-C18:1, periplasm) (PG181abcpp)
   ATP [cytosol] + H2O [cytosol] + Phosphatidylglycerol (dioctadec-11-enoyl, n-C18:1) [cytosol] => ADP [cytosol] + H+ [cytosol] + Phosphate [cytosol] + Phosphatidylglycerol (dioctadec-11-enoyl, n-C18:1) [periplasm]
   Genes: WP_013709610.1 or WP_041738446.1

64. Phosphatidylglycerophosphate transport via ABC system (n-C12:0, periplasm) (PGP120abcpp)
   ATP [cytosol] + H2O [cytosol] + Phosphatidylglycerophosphate (didodecanoyl, n-C12:0) [cytosol] => ADP [cytosol] + H+ [cytosol] + Phosphate [cytosol] + Phosphatidylglycerophosphate (didodecanoyl, n-C12:0) [periplasm]
   Genes: WP_013709610.1 or WP_041738446.1

65. Phosphatidylglycerophosphate transport via ABC system (n-C14:0, periplasm) (PGP140abcpp)
   ATP [cytosol] + H2O [cytosol] + Phosphatidylglycerophosphate (ditetradecanoyl, n-C14:0) [cytosol] => ADP [cytosol] + H+ [cytosol] + Phosphate [cytosol] + Phosphatidylglycerophosphate (ditetradecanoyl, n-C14:0) [periplasm]
   Genes: WP_013709610.1 or WP_041738446.1

66. Phosphatidylglycerophosphate transport via ABC system (n-C14:1, periplasm) (PGP141abcpp)
   ATP [cytosol] + H2O [cytosol] + Phosphatidylglycerophosphate (ditetradec-7-enoyl, n-C14:1) [cytosol] => ADP [cytosol] + H+ [cytosol] + Phosphate [cytosol] + Phosphatidylglycerophosphate (ditetradec-7-enoyl, n-C14:1) [periplasm]
   Genes: WP_013709610.1 or WP_041738446.1

67. Phosphatidylglycerophosphate transport via ABC system (n-C16:0, periplasm) (PGP160abcpp)
   ATP [cytosol] + H2O [cytosol] + Phosphatidylglycerophosphate (dihexadecanoyl, n-C16:0) [cytosol] => ADP [cytosol] + H+ [cytosol] + Phosphate [cytosol] + Phosphatidylglycerophosphate (dihexadecanoyl, n-C16:0) [periplasm]
   Genes: WP_013709610.1 or WP_041738446.1

68. Phosphatidylglycerophosphate transport via ABC system (n-C16:1, periplasm) (PGP161abcpp)
   ATP [cytosol] + H2O [cytosol] + Phosphatidylglycerophosphate (dihexadec-9-enoyl, n-C16:1) [cytosol] => ADP [cytosol] + H+ [cytosol] + Phosphate [cytosol] + Phosphatidylglycerophosphate (dihexadec-9-enoyl, n-C16:1) [periplasm]
   Genes: WP_013709610.1 or WP_041738446.1

69. Phosphatidylglycerophosphate transport via ABC system (n-C18:0, periplasm) (PGP180abcpp)
   ATP [cytosol] + H2O [cytosol] + Phosphatidylglycerophosphate (dioctadecanoyl, n-C18:0) [cytosol] => ADP [cytosol] + H+ [cytosol] + Phosphate [cytosol] + Phosphatidylglycerophosphate (dioctadecanoyl, n-C18:0) [periplasm]
   Genes: WP_013709610.1 or WP_041738446.1

70. Phosphatidylglycerophosphate transport via ABC system (n-C18:1, periplasm) (PGP181abcpp)
   ATP [cytosol] + H2O [cytosol] + Phosphatidylglycerophosphate (dioctadec-11-enoyl, n-C18:1) [cytosol] => ADP [cytosol] + H+ [cytosol] + Phosphate [cytosol] + Phosphatidylglycerophosphate (dioctadec-11-enoyl, n-C18:1) [periplasm]
   Genes: WP_013709610.1 or WP_041738446.1

71. Propanal transport via channel (periplasm) (PPALtpp)
   Propanal [cytosol] <=> Propanal [periplasm]

72. Psicoselysine transport via proton symport (periplasm) (PSCLYSt2pp)
   H+ [periplasm] + Psicoselysine [periplasm] => H+ [cytosol] + Psicoselysine [cytosol]

73. D-ribose transport via ABC system (periplasm) (RIBabcpp), EC 3.6.3.17
   ATP [cytosol] + H2O [cytosol] + D-Ribose [periplasm] => ADP [cytosol] + H+ [cytosol] + Phosphate [cytosol] + D-Ribose [cytosol]
   Genes: WP_013708379.1

74. Shikimate transport in via proton symport (periplasm) (SKMt2pp)
   H+ [periplasm] + Shikimate [periplasm] => H+ [cytosol] + Shikimate [cytosol]

75. Sucrose transport via PEP:Pyr  (periplasm) (SUCptspp)
   Phosphoenolpyruvate [cytosol] + Sucrose [periplasm] => Pyruvate [cytosol] + Sucrose 6-phosphate [cytosol]
   Genes: WP_013708212.1

76. D-xylose transport via ABC system (periplasm) (XYLabcpp)
   ATP [cytosol] + H2O [cytosol] + D-Xylose [periplasm] => ADP [cytosol] + H+ [cytosol] + Phosphate [cytosol] + D-Xylose [cytosol]
   Genes: WP_013709563.1 and WP_013709564.1 and WP_013709565.1

77. D-xylose transport in via proton symport (periplasm) (XYLt2pp)
   H+ [periplasm] + D-Xylose [periplasm] => H+ [cytosol] + D-Xylose [cytosol]
   Genes: WP_013708357.1

78. L-arabinose transport via proton symport (periplasm) (ARBt2rpp)
   L-Arabinose [periplasm] + H+ [periplasm] <=> L-Arabinose [cytosol] + H+ [cytosol]
   Genes: WP_013708312.1

79. L-arabinose transport via proton antiport (periplasm) (ARBt3ipp)
   L-Arabinose [cytosol] + H+ [periplasm] => H+ [cytosol] + L-Arabinose [periplasm]
   Genes: WP_013708114.1

80. D-arabinose transport via proton symport (periplasm) (DARBt2rpp)
   H+ [periplasm] + D Arabinose [periplasm] => H+ [cytosol] + D Arabinose [cytosol]
   Genes: WP_013708312.1

81. D-arabinose transport via proton antiport (periplasm) (DARBt3ipp)
   H+ [periplasm] + D Arabinose [cytosol] => H+ [cytosol] + D Arabinose [periplasm]
   Genes: WP_013708114.1 or WP_013708396.1

82. Glutathione export via ABC system (cytoplasm to periplasm) (GTHRDabc2pp)
   ATP [cytosol] + Reduced glutathione [cytosol] + H2O [cytosol] => ADP [cytosol] + H+ [cytosol] + Phosphate [cytosol] + Reduced glutathione [periplasm]
   Genes: WP_013708232.1

83. Reduced glutathione via ABC system (periplasm) (GTHRDabcpp)
   ATP [cytosol] + H2O [cytosol] + Reduced glutathione [periplasm] => ADP [cytosol] + Reduced glutathione [cytosol] + H+ [cytosol] + Phosphate [cytosol]

84. Lactose transport via proton aniport (periplasm) (LCTSt3ipp)
   Lactose [cytosol] + H+ [periplasm] => H+ [cytosol] + Lactose [periplasm]
   Genes: WP_013708114.1

85. Lactose transport via proton symport (periplasm) (LCTStpp)
   H+ [periplasm] + Lactose [periplasm] <=> H+ [cytosol] + Lactose [cytosol]
   Genes: WP_013708186.1

86. Melibiose transport in via symport (periplasm) (MELIBt2pp)
   H+ [periplasm] + Melibiose [periplasm] => H+ [cytosol] + Melibiose [cytosol]

87. Melibiose transport in via antiport (periplasm) (MELIBt3ipp)
   Melibiose [cytosol] + H+ [periplasm] => H+ [cytosol] + Melibiose [periplasm]
   Genes: WP_013708114.1